One subsystem of Gut microbiome atlas model msp_1433, a genome-scale metabolic model of unclassified Ruminococcaceae (metagenomic species pangenome msp_1433): 14 reactions.
The model file names no subsystems; reactions are grouped by the subsystem or pathway that their identifiers have in BiGG, VMH, KEGG or MetaCyc, so a group may be only a fragment of its pathway.

- ATP + L-Arginine + H+ + tRNA(Arg) => PPi + AMP + L-Arginyl-tRNA in the cytosol. L-Arginine:tRNA(Arg) ligase (AMP-forming) (EC 6.1.1.19), no gene assigned.
- ATP + H+ + L-Asparagine + tRNA(Asn) => PPi + AMP + Asn-tRNA(Asn) in the cytosol. L-Asparagine:tRNA(Asn) ligase (AMP-forming) (EC 6.1.1.22), no gene assigned.
- ATP + H+ + L-Cysteine + tRNA(Cys) => PPi + AMP + L-Cysteinyl-tRNA(Cys) in the cytosol. L-Cysteine:tRNA(Cys) ligase (AMP-forming) (EC 6.1.1.16), no gene assigned.
- ATP + Glycine + H+ + tRNA(Gly) => PPi + AMP + Glycyl-tRNA(Gly) in the cytosol. Glycine:tRNA(Gly) ligase (AMP-forming) (EC 6.1.1.14), no gene assigned.
- ATP + H+ + L-Histidine + tRNA(His) => PPi + AMP + L-Histidyl-tRNA(His) in the cytosol. L-Histidine:tRNA(His) ligase (AMP-forming) (EC 6.1.1.21), no gene assigned.
- ATP + H+ + L-Isoleucine + tRNA(Ile) => PPi + AMP + L-Isoleucyl-tRNA(Ile) in the cytosol. L-Isoleucine:tRNA(Ile) ligase (AMP-forming) (EC 6.1.1.5), no gene assigned.
- ATP + H+ + L-Leucine + tRNA(Leu) => PPi + AMP + L-Leucyl-tRNA in the cytosol. L-Leucine:tRNA(Leu) ligase (AMP-forming) (EC 6.1.1.4), no gene assigned.
- ATP + L-Methionine + H+ + tRNA(Met) => PPi + AMP + L-Methionyl-tRNA in the cytosol. L-Methionine:tRNAMet ligase (AMP-forming) (EC 6.1.1.10), no gene assigned.
- ATP + L-Phenylalanine + H+ + tRNA(Phe) => PPi + AMP + L-Phenylalanyl-tRNA(Phe) in the cytosol. L-Phenylalanine:tRNA(Ala) ligase (AMP-forming) (EC 6.1.1.20), no gene assigned.
- ATP + H+ + L-Proline + tRNA(Pro) => PPi + AMP + L-Prolyl-tRNA(Pro) in the cytosol. L-Proline:tRNA(Pro) ligase (AMP-forming) (EC 6.1.1.15), no gene assigned.
- ATP + L-Serine + tRNA(Ser) => PPi + AMP + L-Seryl-tRNA(Ser) in the cytosol. L-Serine:tRNA(Ser) ligase (AMP-forming) (EC 6.1.1.11), no gene assigned.
- ATP + L-Threonine + tRNA(Thr) => PPi + AMP + L-Threonyl-tRNA(Thr) in the cytosol. L-Threonine:tRNA(Thr) ligase (AMP-forming) (EC 6.1.1.3), no gene assigned.
- ATP + L-Tryptophan + H+ + tRNA(Trp) => PPi + AMP + L-Tryptophanyl-tRNA(Trp) in the cytosol. L-Tryptophan -tRNA(Trp) ligase (AMP-forming) (EC 6.1.1.2), no gene assigned.
- ATP + L-Aspartate + H+ + tRNA(Asp) => PPi + AMP + L-Aspartyl-tRNA(Asp) in the cytosol. L-Aspartate:tRNA(Asp) ligase (AMP-forming) (EC 6.1.1.12, 6.1.1.23), no gene assigned.

Subsystem: Aminoacyl-tRNA biosynthesis